Solute transport > carrier-mediated transport > choline transporter (CHER/CTL1)
Musa acuminata, MapMan bin assignment (PLAZA 5.0)

Identifier: 24.2.25
Parent bin: Solute transport > carrier-mediated transport

Genes assigned to this bin (2):
- Ma03_g00050
- Ma07_g04440
